Organism: Eubacterium ramulus ATCC 29099. Proteins placed by automatic annotation (unreviewed entries).

Member: thymidylate synthase (EC 2.1.1.45). Genes: thyA (HMPREF0373_02427, U2PH59)
  dUMP + (6R)-5,10-methylene-5,6,7,8-tetrahydrofolate = 7,8-dihydrofolate + dTMP [RHEA:12104]

Pathway: dTTP biosynthesis (pyrimidine metabolism) in Eubacterium ramulus ATCC 29099.
